D-alanine biosynthesis in Aquisalimonas asiatica

Class: Amino-acid biosynthesis. Proteins placed by automatic annotation (unreviewed entries).

Sub-pathway: D-alanine from L-alanine
Step 1 of 1: alanine racemase (EC 5.1.1.1). Genes: SAMN04488052_101878 (A0A1H8R075)
  L-alanine = D-alanine [RHEA:20249]
